Aromatic Compounds Degradation, Toluene Pathway in Pseudooceanicola nanhaiensis DSM 18065
Subsystem of EMBL GEMs Pseudooceanicola nanhaiensis DSM 18065, a genome-scale metabolic model of Pseudooceanicola nanhaiensis DSM 18065. It holds 3 reactions and 2 genes.
The model file names no subsystems; reactions are grouped by the subsystem or pathway that their identifiers have in BiGG, VMH, KEGG or MetaCyc, so a group may be only a fragment of its pathway.

1. Catechol 2 3 dioxygenase, EC 1.13.11.2
   O2 + Catechol => 2-Hydroxymuconate semialdehyde  (cytosol)
   Genes: Q344_RS0103155 [WP_028285388_1]

2. 2 hydroxymuconic semi aldehyde, EC 3.7.1.9
   H2O + 2-Hydroxymuconate semialdehyde => Formate + 2 H+ + 2-Oxopent-4-enoate  (cytosol)
   Genes: Q344_RS0107600 [WP_028286162_1]

3. Toluene monooxygenase  pWW0, EC 1.14.13, 1.14.13.
   H+ + Nicotinamide adenine dinucleotide - reduced + O2 + Toluene => H2O + Nicotinamide adenine dinucleotide + Benzyl alcohol  (cytosol)

Genes: Q344_RS0103155, Q344_RS0107600